A KEGG organism pathway
Organism: Phaeobacter sp. G2 (Prokaryotes > Bacteria > Alphaproteobacteria > Phaeobacter)
Projected from a reference pathway through KEGG orthologs, so not all of it need apply to this organism.

Reactions
Palmitoyl-CoA => Hexadecanoic acid. Palmitoyl-CoA + H2O <=> CoA + Hexadecanoic acid (R01274, EC 3.1.2.2, 3.1.2.20, 3.1.2.-). Catalysed by acyl-CoA thioesterase I: N1037_05455; acyl-CoA thioesterase II: N1037_12230.

Name of this pathway: Biosynthesis of unsaturated fatty acids - Phaeobacter sp. G2
KEGG pathway phae01040
Class: Metabolism > Lipid metabolism
